Non-phosphorylated Entner-Doudoroff pathway in Gottschalkia acidurici 9a

Genome GCF_000299355.1 (Tissierellia); 4 of 11 orthologous groups present.

- Gdh, Glucose 1-dehydrogenase (COG1063; EC 1.1.1.47): CURI_RS13430 (WP_014968815.1, 376 aa)
  (1) D-glucose + NADP(+) = D-glucono-1,5-lactone + NADPH + H(+). (2) D-glucose + NAD(+) = D-glucono-1,5-lactone + NADH + H(+)
- CutA, Glyceraldehyde dehydrogenase large chain (COG1529; EC 1.2.99.8): CURI_RS05475 (WP_014967234.1, 799 aa), CURI_RS09715 (WP_014968082.1, 793 aa), CURI_RS11960 (WP_014968521.1, 767 aa)
  D-glyceraldehyde + A + H2O = (R)-glycerate + AH2 + H(+)
- CutB, Glyceraldehyde dehydrogenase medium chain (COG1319; EC 1.2.99.8): CURI_RS05465 (WP_014967232.1, 265 aa), CURI_RS09725 (WP_014968084.1, 288 aa), CURI_RS11950 (WP_014968519.1, 264 aa)
  D-glyceraldehyde + A + H2O = (R)-glycerate + AH2 + H(+)
- CutC, Glyceraldehyde dehydrogenase small chain (COG2080; EC 1.2.99.8): CURI_RS05470 (WP_014967233.1, 150 aa), CURI_RS09720 (WP_014968083.1, 161 aa), CURI_RS11955 (WP_014968520.1, 150 aa)
  D-glyceraldehyde + A + H2O = (R)-glycerate + AH2 + H(+)
Not found in this genome: Gld (COG2303), Gnl (COG3386), GntK (COG3265), GntF (COG1070), Gad (COG4948), GckA (COG2379), GarK (COG1929)
